Pathway: Monobactam biosynthesis - Komagataeibacter medellinensis
KEGG pathway gxy00261
Organism: Komagataeibacter medellinensis (Prokaryotes > Bacteria > Alphaproteobacteria > Komagataeibacter)
The steps and any description are KEGG's general ones. This genome's genes are matched to them by orthology.
Class: Metabolism > Biosynthesis of other secondary metabolites

[Reactions]
  L-Aspartate => 4-Phospho-L-aspartate. ATP + L-Aspartate <=> ADP + 4-Phospho-L-aspartate (R00480, EC 2.7.2.4). Catalysed by aspartate kinase: GLX_05740.
  Sulfate => Adenylyl sulfate. ATP + Sulfate <=> Diphosphate + Adenylyl sulfate (R00529, EC 2.7.7.4). Catalysed by bifunctional enzyme CysN/CysC: GLX_06220; sulfate adenylyltransferase subunit 2: GLX_06210.
  Pyruvate + L-Aspartate 4-semialdehyde => (2S,4S)-4-Hydroxy-2,3,4,5-tetrahydrodipicolinate. L-Aspartate 4-semialdehyde + Pyruvate <=> (2S,4S)-4-Hydroxy-2,3,4,5-tetrahydrodipicolinate + H2O (R10147, EC 4.3.3.7). Catalysed by 4-hydroxy-tetrahydrodipicolinate synthase: GLX_05470.
  (2S,4S)-4-Hydroxy-2,3,4,5-tetrahydrodipicolinate => 2,3,4,5-Tetrahydrodipicolinate. 2,3,4,5-Tetrahydrodipicolinate + NAD+ + H2O <=> (2S,4S)-4-Hydroxy-2,3,4,5-tetrahydrodipicolinate + NADH + H+ (R04198, EC 1.17.1.8). Catalysed by 4-hydroxy-tetrahydrodipicolinate reductase: GLX_18190.
  (2S,4S)-4-Hydroxy-2,3,4,5-tetrahydrodipicolinate => 2,3,4,5-Tetrahydrodipicolinate. 2,3,4,5-Tetrahydrodipicolinate + NADP+ + H2O <=> (2S,4S)-4-Hydroxy-2,3,4,5-tetrahydrodipicolinate + NADPH + H+ (R04199, EC 1.17.1.8). Catalysed by 4-hydroxy-tetrahydrodipicolinate reductase: GLX_18190.

[Other genes on the map]
  GLX_19750: aspartate-semialdehyde dehydrogenase [K00133; EC 1.2.1.11]
